LPS core biosynthesis in Solimicrobium silvestre

Class: Bacterial outer membrane biogenesis. Proteins placed by automatic annotation (unreviewed entries).

Member: lipid IVA 3-deoxy-D-manno-octulosonic acid transferase (EC 2.4.99.12). Genes: S2091_2809 (A0A2S9GXI2)
  lipid IVA (E. coli) + CMP-3-deoxy-beta-D-manno-octulosonate = alpha-Kdo-(2->6)-lipid IVA (E. coli) + CMP + H(+) [RHEA:28066]
